A KEGG organism pathway
Organism: Saxibacter everestensis (Prokaryotes > Bacteria > Actinomycetota > Saxibacter)
Projected from a reference pathway through KEGG orthologs, so not all of it need apply to this organism.

[Reaction sequence 1]
(1) Pyruvate + Thiamin diphosphate => 2-(alpha-Hydroxyethyl)thiamine diphosphate. Pyruvate + Thiamin diphosphate <=> 2-(alpha-Hydroxyethyl)thiamine diphosphate + CO2 (R00014, EC 1.2.4.1). Catalysed by pyruvate dehydrogenase E1 component: aceE (LWF01_06610), aceE (LWF01_15180).
(2) 2-(alpha-Hydroxyethyl)thiamine diphosphate + Enzyme N6-(lipoyl)lysine <=> [Dihydrolipoyllysine-residue acetyltransferase] S-acetyldihydrolipoyllysine + Thiamin diphosphate (R03270, EC 1.2.4.1). Catalysed by pyruvate dehydrogenase E1 component: aceE.
(3) [Dihydrolipoyllysine-residue acetyltransferase] S-acetyldihydrolipoyllysine => Acetyl-CoA + Enzyme N6-(dihydrolipoyl)lysine. Acetyl-CoA + Enzyme N6-(dihydrolipoyl)lysine <=> CoA + [Dihydrolipoyllysine-residue acetyltransferase] S-acetyldihydrolipoyllysine (R02569, EC 2.3.1.12). Catalysed by pyruvate dehydrogenase E2 component (dihydrolipoyllysine-residue acetyltransferase): sucB (LWF01_06960).
Alternative to steps 1-3: Pyruvate => Acetyl-CoA. Pyruvate + CoA + NAD+ <=> Acetyl-CoA + CO2 + NADH + H+ (R00209, EC 1.2.1.104). Catalysed by pyruvate dehydrogenase E1 component: aceE; dihydrolipoyl dehydrogenase: lpdA (LWF01_06965); pyruvate dehydrogenase E2 component (dihydrolipoyllysine-residue acetyltransferase): sucB.
(4) Enzyme N6-(dihydrolipoyl)lysine <=> Enzyme N6-(lipoyl)lysine. Enzyme N6-(dihydrolipoyl)lysine + NAD+ <=> Enzyme N6-(lipoyl)lysine + NADH + H+ (R07618, EC 1.8.1.4). Catalysed by dihydrolipoyl dehydrogenase: lpdA.

[Reaction sequence 2]
(1) Octanoyl-[acp] => [Lipoyl-carrier protein E2]-N6-octanoyl-L-lysine. Octanoyl-[acp] + Lipoyl-carrier protein E2 <=> [Lipoyl-carrier protein E2]-N6-octanoyl-L-lysine + Acyl-carrier protein (R12427, EC 2.3.1.181). Catalysed by lipoyl(octanoyl) transferase: lipB (LWF01_06945).
(2) [Lipoyl-carrier protein E2]-N6-octanoyl-L-lysine => Enzyme N6-(dihydrolipoyl)lysine. [Lipoyl-carrier protein E2]-N6-octanoyl-L-lysine + [Fe-S] cluster scaffold protein carrying a [4Fe-4S]2+ cluster + 2 S-Adenosyl-L-methionine + 2 Reduced [2Fe-2S] ferredoxin + 8 H+ <=> Enzyme N6-(dihydrolipoyl)lysine + [Fe-S] cluster scaffold protein + 2 Hydrogen sulfide + 4 Fe2+ + 2 L-Methionine + 2 5'-Deoxyadenosine + 2 Oxidized [2Fe-2S] ferredoxin (R12423, EC 2.8.1.8). Catalysed by lipoyl synthase: lipA (LWF01_06940).
(3) From the substrate of step 1: Octanoyl-[acp] => [Glycine cleavage system H]-N6-octanoyl-L-lysine. Octanoyl-[acp] + Glycine cleavage system H <=> [Glycine cleavage system H]-N6-octanoyl-L-lysine + Acyl-carrier protein (R12428, EC 2.3.1.181). Catalysed by lipoyl(octanoyl) transferase: lipB.
(4) [Glycine cleavage system H]-N6-octanoyl-L-lysine => Dihydrolipoylprotein. [Glycine cleavage system H]-N6-octanoyl-L-lysine + [Fe-S] cluster scaffold protein carrying a [4Fe-4S]2+ cluster + 2 S-Adenosyl-L-methionine + 2 Reduced [2Fe-2S] ferredoxin + 8 H+ <=> Dihydrolipoylprotein + [Fe-S] cluster scaffold protein + 2 Hydrogen sulfide + 4 Fe2+ + 2 L-Methionine + 2 5'-Deoxyadenosine + 2 Oxidized [2Fe-2S] ferredoxin (R12424, EC 2.8.1.8). Catalysed by lipoyl synthase: lipA.

[Reaction sequence 3]
(1) Glycine + Lipoylprotein <=> [Protein]-S8-aminomethyldihydrolipoyllysine + CO2 (R03425, EC 1.4.4.2). Catalysed by glycine cleavage system P protein (glycine dehydrogenase): gcvP (LWF01_14805).
(2) [Protein]-S8-aminomethyldihydrolipoyllysine + Tetrahydrofolate <=> Dihydrolipoylprotein + 5,10-Methylenetetrahydrofolate + Ammonia (R04125, EC 2.1.2.10). Catalysed by glycine cleavage system T protein (aminomethyltransferase): gcvT (LWF01_14800).
(3) Dihydrolipoylprotein <=> Lipoylprotein. Dihydrolipoylprotein + NAD+ <=> Lipoylprotein + NADH + H+ (R03815, EC 1.8.1.4). Catalysed by dihydrolipoyl dehydrogenase: lpdA.
(4) From the substrate of step 2: Glycine + Tetrahydrofolate => Ammonia + 5,10-Methylenetetrahydrofolate. Glycine + Tetrahydrofolate + NAD+ <=> 5,10-Methylenetetrahydrofolate + Ammonia + CO2 + NADH + H+ (R01221, EC 1.4.1.27). Catalysed by glycine cleavage system P protein (glycine dehydrogenase): gcvP; dihydrolipoyl dehydrogenase: lpdA; glycine cleavage system T protein (aminomethyltransferase): gcvT; glycine cleavage system H protein: gcvH (LWF01_05790), gcvH (LWF01_14795).

[Further reactions]
Links Enzyme N6-(dihydrolipoyl)lysine + 2-Methylpropanoyl-CoA and [Dihydrolipoyllysine-residue (2-methylpropanoyl)transferase] S-(2-methylpropanoyl)dihydrolipoyllysine. 2-Methylpropanoyl-CoA + Enzyme N6-(dihydrolipoyl)lysine <=> CoA + [Dihydrolipoyllysine-residue (2-methylpropanoyl)transferase] S-(2-methylpropanoyl)dihydrolipoyllysine (R02662, EC 2.3.1.168). Catalysed by 2-oxoisovalerate dehydrogenase E2 component (dihydrolipoyl transacylase): LWF01_13720, LWF01_18055.
Links Enzyme N6-(dihydrolipoyl)lysine + (S)-2-Methylbutanoyl-CoA and [Dihydrolipoyllysine-residue (2-methylpropanoyl)transferase] S-(2-methylbutanoyl)dihydrolipoyllysine. (S)-2-Methylbutanoyl-CoA + Enzyme N6-(dihydrolipoyl)lysine <=> CoA + [Dihydrolipoyllysine-residue (2-methylpropanoyl)transferase] S-(2-methylbutanoyl)dihydrolipoyllysine (R03174, EC 2.3.1.168). Catalysed by 2-oxoisovalerate dehydrogenase E2 component (dihydrolipoyl transacylase): LWF01_13720, LWF01_18055.
Links Enzyme N6-(dihydrolipoyl)lysine + 3-Methylbutanoyl-CoA and [Dihydrolipoyllysine-residue (2-methylpropanoyl)transferase] S-(3-methylbutanoyl)dihydrolipoyllysine. 3-Methylbutanoyl-CoA + Enzyme N6-(dihydrolipoyl)lysine <=> CoA + [Dihydrolipoyllysine-residue (2-methylpropanoyl)transferase] S-(3-methylbutanoyl)dihydrolipoyllysine (R04097, EC 2.3.1.168). Catalysed by 2-oxoisovalerate dehydrogenase E2 component (dihydrolipoyl transacylase): LWF01_13720, LWF01_18055.
2-Oxoglutarate + Thiamin diphosphate => 3-Carboxy-1-hydroxypropyl-ThPP. 2-Oxoglutarate + Thiamin diphosphate <=> 3-Carboxy-1-hydroxypropyl-ThPP + CO2 (R00621, EC 1.2.4.2). Catalysed by multifunctional 2-oxoglutarate metabolism enzyme: LWF01_10160.
3-Carboxy-1-hydroxypropyl-ThPP + Enzyme N6-(lipoyl)lysine <=> [Dihydrolipoyllysine-residue succinyltransferase] S-succinyldihydrolipoyllysine + Thiamin diphosphate (R03316, EC 1.2.4.2). Catalysed by multifunctional 2-oxoglutarate metabolism enzyme: LWF01_10160.
Links Thiamin diphosphate + 3-Methyl-2-oxobutanoic acid and 2-Methyl-1-hydroxypropyl-ThPP. 3-Methyl-2-oxobutanoic acid + Thiamin diphosphate <=> 2-Methyl-1-hydroxypropyl-ThPP + CO2 (R07599, EC 1.2.4.4). Catalysed by 2-oxoisovalerate dehydrogenase E1 component subunit alpha: pdhA (LWF01_13710), pdhA (LWF01_18045); 2-oxoisovalerate dehydrogenase E1 component subunit beta: LWF01_13715, LWF01_18050.
Links 2-Methyl-1-hydroxypropyl-ThPP + Enzyme N6-(lipoyl)lysine and Thiamin diphosphate + [Dihydrolipoyllysine-residue (2-methylpropanoyl)transferase] S-(2-methylpropanoyl)dihydrolipoyllysine. 2-Methyl-1-hydroxypropyl-ThPP + Enzyme N6-(lipoyl)lysine <=> [Dihydrolipoyllysine-residue (2-methylpropanoyl)transferase] S-(2-methylpropanoyl)dihydrolipoyllysine + Thiamin diphosphate (R07600, EC 1.2.4.4). Catalysed by 2-oxoisovalerate dehydrogenase E1 component subunit alpha: pdhA; 2-oxoisovalerate dehydrogenase E1 component subunit beta: LWF01_13715, LWF01_18050.
Links Thiamin diphosphate + 4-Methyl-2-oxopentanoate and 3-Methyl-1-hydroxybutyl-ThPP. 4-Methyl-2-oxopentanoate + Thiamin diphosphate <=> 3-Methyl-1-hydroxybutyl-ThPP + CO2 (R07601, EC 1.2.4.4). Catalysed by 2-oxoisovalerate dehydrogenase E1 component subunit alpha: pdhA; 2-oxoisovalerate dehydrogenase E1 component subunit beta: LWF01_13715, LWF01_18050.
Links 3-Methyl-1-hydroxybutyl-ThPP + Enzyme N6-(lipoyl)lysine and Thiamin diphosphate + [Dihydrolipoyllysine-residue (2-methylpropanoyl)transferase] S-(3-methylbutanoyl)dihydrolipoyllysine. 3-Methyl-1-hydroxybutyl-ThPP + Enzyme N6-(lipoyl)lysine <=> [Dihydrolipoyllysine-residue (2-methylpropanoyl)transferase] S-(3-methylbutanoyl)dihydrolipoyllysine + Thiamin diphosphate (R07602, EC 1.2.4.4). Catalysed by 2-oxoisovalerate dehydrogenase E1 component subunit alpha: pdhA; 2-oxoisovalerate dehydrogenase E1 component subunit beta: LWF01_13715, LWF01_18050.
Links Thiamin diphosphate + (S)-3-Methyl-2-oxopentanoic acid and 2-Methyl-1-hydroxybutyl-ThPP. (S)-3-Methyl-2-oxopentanoic acid + Thiamin diphosphate <=> 2-Methyl-1-hydroxybutyl-ThPP + CO2 (R07603, EC 1.2.4.4). Catalysed by 2-oxoisovalerate dehydrogenase E1 component subunit alpha: pdhA; 2-oxoisovalerate dehydrogenase E1 component subunit beta: LWF01_13715, LWF01_18050.
Links 2-Methyl-1-hydroxybutyl-ThPP + Enzyme N6-(lipoyl)lysine and Thiamin diphosphate + [Dihydrolipoyllysine-residue (2-methylpropanoyl)transferase] S-(2-methylbutanoyl)dihydrolipoyllysine. 2-Methyl-1-hydroxybutyl-ThPP + Enzyme N6-(lipoyl)lysine <=> [Dihydrolipoyllysine-residue (2-methylpropanoyl)transferase] S-(2-methylbutanoyl)dihydrolipoyllysine + Thiamin diphosphate (R07604, EC 1.2.4.4). Catalysed by 2-oxoisovalerate dehydrogenase E1 component subunit alpha: pdhA; 2-oxoisovalerate dehydrogenase E1 component subunit beta: LWF01_13715, LWF01_18050.
[Dihydrolipoyllysine-residue succinyltransferase] S-succinyldihydrolipoyllysine => Succinyl-CoA + Enzyme N6-(dihydrolipoyl)lysine. Succinyl-CoA + Enzyme N6-(dihydrolipoyl)lysine <=> CoA + [Dihydrolipoyllysine-residue succinyltransferase] S-succinyldihydrolipoyllysine (R02570, EC 2.3.1.61). Catalysed by multifunctional 2-oxoglutarate metabolism enzyme: LWF01_10160.
(R)-Lipoate => Lipoyl-AMP. ATP + (R)-Lipoate <=> Diphosphate + Lipoyl-AMP (R07770, EC 6.3.1.20). Catalysed by lipoate---protein ligase: LWF01_04455.
Octanoic acid => [Lipoyl-carrier protein E2]-N6-octanoyl-L-lysine. ATP + Octanoic acid + Lipoyl-carrier protein E2 <=> [Lipoyl-carrier protein E2]-N6-octanoyl-L-lysine + AMP + Diphosphate (R12429, EC 6.3.1.20). Catalysed by lipoate---protein ligase: LWF01_04455.
(R)-Lipoate => Lipoylprotein. ATP + (R)-Lipoate + Glycine cleavage system H <=> Lipoylprotein + AMP + Diphosphate (R12433, EC 6.3.1.20). Catalysed by lipoate---protein ligase: LWF01_04455.
Dihydrolipoate => Dihydrolipoyl-AMP. ATP + Dihydrolipoate <=> Dihydrolipoyl-AMP + Diphosphate (R12434). Catalysed by lipoate---protein ligase: LWF01_04455.
(R)-Lipoate => Enzyme N6-(lipoyl)lysine. ATP + (R)-Lipoate + Lipoyl-carrier protein E2 <=> Enzyme N6-(lipoyl)lysine + AMP + Diphosphate (R12449, EC 6.3.1.20). Catalysed by lipoate---protein ligase: LWF01_04455.

The pathway described above: Lipoic acid metabolism - Saxibacter everestensis
KEGG pathway sevr00785
Class: Metabolism > Metabolism of cofactors and vitamins

[Modules complete in this genome]
Glycine cleavage system (M00621)
Pyruvate oxidation, pyruvate => acetyl-CoA (M00307)
Lipoic acid biosynthesis, plants and bacteria, octanoyl-ACP => dihydrolipoyl-E2/H (M00881)
